# Retinol metabolism - Phasianus colchicus (Ring-necked pheasant)
KEGG pathway pcoc00830
Organism: Phasianus colchicus (Ring-necked pheasant) (Eukaryotes > Animals > Birds > Galliformes)
Projected from a reference pathway through KEGG orthologs, so not all of it need apply to this organism.
Class: Metabolism > Metabolism of cofactors and vitamins

Reactions
beta-Carotene => Retinal. beta-Carotene + Oxygen <=> 2 Retinal (R00032, EC 1.13.11.63). Catalysed by beta-carotene 15,15'-dioxygenase: BCO1 (116243585).
Retinal => Retinoate. Retinal + NAD+ + H2O <=> Retinoate + NADH + H+ (R02123, EC 1.2.1.36). Catalysed by retinal dehydrogenase: ALDH1A3 (116225439), ALDH1A1 (116238858), ALDH1A2 (116244655).
Retinoate => all-trans-Retinoyl-beta-glucuronide. Retinoate + UDP-glucuronate <=> all-trans-Retinoyl-beta-glucuronide + UDP (R02902, EC 2.4.1.17). Catalysed by glucuronosyltransferase: 116231206, 116235976, 116235978, 116235980, 116235981, 116236027, 116236028, 116236029.
Retinoate => all-trans-18-Hydroxyretinoic acid. Retinoate + [Reduced NADPH---hemoprotein reductase] + Oxygen <=> all-trans-18-Hydroxyretinoic acid + [Oxidized NADPH---hemoprotein reductase] + H2O (R08390, EC 1.14.14.1, 1.14.14.-). Catalysed by cytochrome P450 family 2 subfamily C: 116234486; cytochrome P450 family 3 subfamily A: 116237418, 116237434; cytochrome P450 family 26 subfamily A: CYP26A1 (116231767); cytochrome P450 family 26 subfamily B: CYP26B1 (116225652); cytochrome P450 family 26 subfamily C: CYP26C1 (116231766).
Retinoate => all-trans-5,6-Epoxyretinoic acid. Retinoate + NADPH + H+ + Oxygen <=> all-trans-5,6-Epoxyretinoic acid + NADP+ + H2O (R08391, EC 1.14.14.1). Catalysed by cytochrome P450 family 3 subfamily A: 116237418, 116237434.
Retinoate => all-trans-4-Hydroxyretinoic acid. Retinoate + [Reduced NADPH---hemoprotein reductase] + Oxygen <=> all-trans-4-Hydroxyretinoic acid + [Oxidized NADPH---hemoprotein reductase] + H2O (R08392, EC 1.14.14.1, 1.14.14.-). Catalysed by cytochrome P450 family 2 subfamily C: 116234486; cytochrome P450 family 2 subfamily W1: 116237360, 116237362; cytochrome P450 family 3 subfamily A: 116237418, 116237434; cytochrome P450 family 26 subfamily A: CYP26A1; cytochrome P450 family 26 subfamily B: CYP26B1; cytochrome P450 family 26 subfamily C: CYP26C1.
Retinal => Retinoate. Retinal + Oxygen + H2O <=> Retinoate + Hydrogen peroxide (R02125, EC 1.2.3.1). Catalysed by aldehyde oxidase: 116233962, 116233971.
11-cis-Retinal <=> 11-cis-Retinol. 11-cis-Retinol + NAD+ <=> 11-cis-Retinal + NADH + H+ (R03048, EC 1.1.1.315, 1.1.1.-). Catalysed by 11-cis-retinol dehydrogenase / 3alpha-hydroxysteroid dehydrogenase: RDH5 (116235212); retinol dehydrogenase 10: RDH10 (116236263).
11-cis-Retinol => 11-cis-Retinyl palmitate. Palmitoylphosphatidylcholine + 11-cis-Retinol <=> 11-cis-Retinyl palmitate + 2-Acyl-sn-glycero-3-phosphocholine (R08389, EC 2.3.1.135). Catalysed by phosphatidylcholine-retinol O-acyltransferase: LRAT (116243136).
11-cis-Retinal <=> 11-cis-Retinol. 11-cis-Retinol + NADP+ <=> 11-cis-Retinal + NADPH + H+ (R08380, EC 1.1.1.-). Catalysed by retinol dehydrogenase 10: RDH10.
9-cis-Retinol <=> 9-cis-Retinal. 9-cis-Retinol + NAD+ <=> 9-cis-Retinal + NADH + H+ (R08382, EC 1.1.1.315). Catalysed by 11-cis-retinol dehydrogenase / 3alpha-hydroxysteroid dehydrogenase: RDH5.
9-cis-Retinal => 9-cis-Retinoic acid. 9-cis-Retinal + Oxygen + H2O <=> 9-cis-Retinoic acid + Hydrogen peroxide (R08384, EC 1.2.3.1). Catalysed by aldehyde oxidase: 116233962, 116233971.
9-cis-Retinal => 9-cis-Retinoic acid. 9-cis-Retinal + NAD+ + H2O <=> 9-cis-Retinoic acid + NADH + H+ (R08385, EC 1.2.1.36). Catalysed by retinal dehydrogenase: ALDH1A3, ALDH1A1, ALDH1A2.
9-cis-Retinol <=> 9-cis-Retinal. 9-cis-Retinol + NADP+ <=> 9-cis-Retinal + NADPH + H+ (R08383, EC 1.1.1.-). Catalysed by dehydrogenase/reductase SDR family member 4: 116235181; retinol dehydrogenase 12: 116229291.
Retinol <=> Retinal. Retinol + NAD+ <=> Retinal + NADH + H+ (R02124, EC 1.1.1.1, 1.1.1.105). Catalysed by S-(hydroxymethyl)glutathione dehydrogenase / alcohol dehydrogenase: 116239125; retinol dehydrogenase / 3alpha-hydroxysteroid dehydrogenase: DHRS9 (116232886); retinol dehydrogenase 16: 116239814; alcohol dehydrogenase 1/7: 116238899, 116241697; all-trans-retinol dehydrogenase (NAD+): 116242190, 116242263.
Retinyl ester => Retinol. Retinyl palmitate + H2O <=> Retinol + Hexadecanoic acid (R02368, EC 3.1.1.-). Catalysed by patatin-like phospholipase domain-containing protein 4: PNPLA4 (116230767).
Retinol => all-trans-13,14-Dihydroretinol. all-trans-13,14-Dihydroretinol + Acceptor <=> Retinol + Reduced acceptor (R07163, EC 1.3.99.23). Catalysed by all-trans-retinol 13,14-reductase: RETSAT (116231337), 116233760.
Retinol <=> Retinal. Retinol + NADP+ <=> Retinal + NADPH + H+ (R08379, EC 1.1.1.300, 1.1.1.-). Catalysed by short-chain dehydrogenase/reductase 3: DHRS3 (116242686); dehydrogenase/reductase SDR family member 4: 116235181; retinol dehydrogenase 8: RDH8 (116233680), 116243565; retinol dehydrogenase 10: RDH10; retinol dehydrogenase 12: 116229291.
Retinol => Retinyl ester. Phosphatidylcholine + Retinol <=> 2-Acyl-sn-glycero-3-phosphocholine + Retinyl ester (R08387, EC 2.3.1.135). Catalysed by phosphatidylcholine-retinol O-acyltransferase: LRAT.
Retinyl ester => 11-cis-Retinol. Retinyl ester + H2O <=> 11-cis-Retinol + Fatty acid (R08388, EC 3.1.1.64). Catalysed by retinoid isomerohydrolase / lutein isomerase: RPE65 (116235820).
Retinol => all-trans-3,4-Didehydroretinol. Retinol + 2 Reduced adrenal ferredoxin + 2 H+ + Oxygen <=> all-trans-3,4-Didehydroretinol + 2 Oxidized adrenal ferredoxin + 2 H2O (R11952, EC 1.14.19.53). Catalysed by all-trans-retinol 3,4-desaturase: CYP27C1 (116227347).
